EMBL GEMs Aneurinibacillus terranovensis DSM 18919: 4 hydroxyphenylacetate catabolism
Organism: Aneurinibacillus terranovensis DSM 18919
5 reactions and 5 genes.
The model file names no subsystems; reactions are grouped by the subsystem or pathway that their identifiers have in BiGG, VMH, KEGG or MetaCyc, so a group may be only a fragment of its pathway.

1. 4 hydroxyphenylacetate 3 monooxygenase FADH2 (4HOXPACMOF), EC 1.14.14.9
   FADH2 + O2 + 4-Hydroxyphenylacetate → FAD + H2O + 3-4-Dihydroxyphenylacetate  (cytosol)
   Genes: WP_081413464.1

2. 3 4 dihydroxyphenylacetate 2 3 dioxygenase (DHPDO), EC 1.13.11.15
   O2 + 3-4-Dihydroxyphenylacetate → H+ + 2-Hydroxy-5-carboxymethylmuconate-Semialdehyde  (cytosol)

3. 4 carboxy 2 hydroxymuconate 6 semialdehyde dehydrogenase (CMCMSAD), EC 1.2.1.60
   H2O + NAD+ + 2-Hydroxy-5-carboxymethylmuconate-Semialdehyde → 2 H+ + NADH + 5-Carboxymethyl-2-hydroxymuconate  (cytosol)
   Genes: WP_027414969.1 or WP_027416578.1

4. 4 hydroxyphenylacetate 3 monooxygenase nadh (HPA3MO), EC 1.14.14.9
   H+ + NADH + O2 + 4-Hydroxyphenylacetate → H2O + NAD+ + 3-4-Dihydroxyphenylacetate  (cytosol)
   Genes: WP_035101508.1 or WP_081413464.1 or (WP_035101508.1 and WP_081413464.1)

5. 5 carboxy 2 oxohept 3 enedioate decarboxylation (OPTCCL)
   H+ + 5-Carboxy-2-oxohept-3-enedioate → CO2 + 2-Hydroxyhepta-2-4-dienedioate  (cytosol)
   Genes: WP_027416554.1

Genes: WP_081413464.1, WP_027414969.1, WP_027416578.1, WP_035101508.1, WP_027416554.1